Organism: Phyllobacterium bourgognense. Proteins placed by automatic annotation (unreviewed entries).

Sub-pathway: 2-hydroxy-3-oxobutyl phosphate from D-ribulose 5-phosphate
Step 1 of 1: 3,4-dihydroxy-2-butanone-4-phosphate synthase (EC 4.1.99.12). Genes: ribB (C7476_12813, A0A368YDB5)
  D-ribulose 5-phosphate = (2S)-2-hydroxy-3-oxobutyl phosphate + formate + H(+) [RHEA:18457]

Sub-pathway: 5-amino-6-(D-ribitylamino)uracil from GTP
Step 2 of 4: diaminohydroxyphosphoribosylaminopyrimidine deaminase (EC 3.5.4.26); 5-amino-6-(5-phosphoribosylamino)uracil reductase (EC 1.1.1.193). Genes: C7476_103209 (A0A368Z2A4)
  2,5-diamino-6-hydroxy-4-(5-phosphoribosylamino)-pyrimidine + H2O + H(+) = 5-amino-6-(5-phospho-D-ribosylamino)uracil + NH4(+) [RHEA:21868]
  5-amino-6-(5-phospho-D-ribitylamino)uracil + NADP(+) = 5-amino-6-(5-phospho-D-ribosylamino)uracil + NADPH + H(+) [RHEA:17845]

Sub-pathway: riboflavin from 2-hydroxy-3-oxobutyl phosphate and 5-amino-6-(D-ribitylamino)uracil
Step 1 of 2: 6,7-dimethyl-8-ribityllumazine synthase (EC 2.5.1.78). Genes: ribH (C7476_103211, A0A368Z0B9)
  (2S)-2-hydroxy-3-oxobutyl phosphate + 5-amino-6-(D-ribitylamino)uracil = 6,7-dimethyl-8-(1-D-ribityl)lumazine + phosphate + 2 H2O + H(+) [RHEA:26152]

Pathway: riboflavin biosynthesis (cofactor biosynthesis) in Phyllobacterium bourgognense.
